# RNA polymerase - Pseudomonas palleroniana
KEGG pathway ppae03020
Organism: Pseudomonas palleroniana (Prokaryotes > Bacteria > other Gammaproteobacteria > Pseudomonas)
The steps and any description are KEGG's general ones. This genome's genes are matched to them by orthology.
Class: Genetic Information Processing > Transcription

Genes
rpoB (LDL65_08120): DNA-directed RNA polymerase subunit beta [K03043; EC 2.7.7.6]
rpoC (LDL65_08115): DNA-directed RNA polymerase subunit beta' [K03046; EC 2.7.7.6]
rpoA (LDL65_07960): DNA-directed RNA polymerase subunit alpha [K03040; EC 2.7.7.6]
rpoZ (LDL65_10430): DNA-directed RNA polymerase subunit omega [K03060; EC 2.7.7.6]
